Starch and sucrose metabolism in [Clostridium] spiroforme (metagenomic species pangenome msp_0883)
Subsystem of Gut microbiome atlas model msp_0883, a genome-scale metabolic model of [Clostridium] spiroforme (metagenomic species pangenome msp_0883). It holds 16 reactions.
The model file names no subsystems; reactions are grouped by the subsystem or pathway that their identifiers have in BiGG, VMH, KEGG or MetaCyc, so a group may be only a fragment of its pathway.

reaction | equation | compartment | EC | gene rule | PMID
beta-D-Glucoside glucohydrolase | H2O + CELB → 2 beta-D-Glucose | cytosol | 3.2.1.21 | - | -
1,4-beta-D-Glucan glucohydrolase | H2O + CELB → 2 D-Glucose | cytosol | 3.2.1.74, 3.2.1.21 | - | -
Cellobiose:orthophosphate alpha-D-glucosyltransferase | Phosphate + H+ + CELB ⇌ D-Glucose + Glucose-1-phosphate | cytosol | 2.4.1.20 | - | -
Amylomaltase (maltotriose) | Maltose + Amylotriose ⇌ D-Glucose + Maltotetraose | cytosol | 2.4.1.25 | - | -
Amylomaltase (maltotetraose) | Maltose + Maltotetraose ⇌ D-Glucose + Maltopentaose | cytosol | 2.4.1.25 | - | -
Amylomaltase (maltopentaose) | Maltose + Maltopentaose ⇌ D-Glucose + Maltohexaose | cytosol | 2.4.1.25 | - | -
ATP:alpha-D-glucose-1-phosphate adenyltransferase | ATP + Glucose-1-phosphate ⇌ PPi + ADPglucose | cytosol | 2.7.7.27 | - | -
1,4-alpha-D-Glucan:orthophosphate alpha-D-glucosyltransferase | Phosphate + H+ + Starch ⇌ Glucose-1-phosphate + Amylose | cytosol | 2.4.1.1 | - | -
UDPglucuronate 4-epimerase | UDPglucuronate ⇌ UDPgalacturonate | cytosol | 5.1.3.6 | - | -
beta-D-Glucose 1-phosphate 1,6-phosphomutase | beta-D-Glucose 1-phosphate ⇌ beta-D-Glucose 6-phosphate | cytosol | 5.4.2.6 | - | -
Sucrose 6-phosphate fructohydrolase | H2O + 6-Phosphosucrose → D-glucose-6-phosphate + D-Fructose | cytosol | 3.2.1.26 | - | -
D-Glucoside glucohydrolase | H2O + D-Glucoside → D-Glucose + ROH | cytosol | 3.2.1.21 | - | -
rxn11965 | H+ + TRHL + Protein N-pros-phosphohistidine → Trehalose 6-phosphate + Protein histidine | cytosol | 2.7.1.69 | - | -
1,4-alpha-D-Glucan maltohydrolase | Starch → 4 D-Glucose + Maltose | cytosol | 3.2.1.2 | - | -
alpha-D-Glucoside glucohydrolase | H2O + Maltose → 2 D-Glucose | cytosol | 3.2.1.20 | - | -
Protein-N(pai)-phosphohistidine:sugar N(pai)-phosphotransferase | H+ + Maltose + Protein N-pros-phosphohistidine → maltose-6-phosphate + Protein histidine | cytosol | 2.7.1.69 | - | -